CDP-diacylglycerol biosynthesis in Desemzia incerta

Class: Phospholipid metabolism. Proteins placed by automatic annotation (unreviewed entries).

Sub-pathway: CDP-diacylglycerol from sn-glycerol 3-phosphate
Step 3 of 3: phosphatidate cytidylyltransferase (EC 2.7.7.41). Genes: SAMN04488506_0877 (A0A1I5WH57)
  a 1,2-diacyl-sn-glycero-3-phosphate + CTP + H(+) = a CDP-1,2-diacyl-sn-glycerol + diphosphate [RHEA:16229]
